Benzoate degradation - Zobellia laminariae
KEGG pathway zla00362
Organism: Zobellia laminariae (Prokaryotes > Bacteria > Bacteroidota > Zobellia)
The steps and any description are KEGG's general ones. This genome's genes are matched to them by orthology.
Only part of this genome's gene assignments is listed here.
Class: Metabolism > Xenobiotics biodegradation and metabolism

## Reactions
- Cyclohexane-1-carboxylate => trans-4-Hydroxycyclohexanecarboxylate. Cyclohexane-1-carboxylate + 2 Reduced ferredoxin + Oxygen + 2 H+ <=> trans-4-Hydroxycyclohexanecarboxylate + 2 Oxidized ferredoxin + H2O (R13327, EC 1.14.15.40). Catalysed by 3-phenylpropionate/trans-cinnamate dioxygenase ferredoxin reductase component: Q5W13_17835.
- 3-Oxoadipyl-CoA => Succinyl-CoA + Acetyl-CoA. Succinyl-CoA + Acetyl-CoA <=> CoA + 3-Oxoadipyl-CoA (R00829, EC 2.3.1.16). Catalysed by acetyl-CoA acyltransferase: Q5W13_16705.
- 3-Oxopimeloyl-CoA => Glutaryl-CoA. 3-Oxopimeloyl-CoA + CoA <=> Glutaryl-CoA + Acetyl-CoA (R05586, EC 2.3.1.16). Catalysed by acetyl-CoA acyltransferase: Q5W13_16705.
- Glutaryl-CoA => Crotonoyl-CoA. Glutaryl-CoA + Electron-transferring flavoprotein <=> Crotonoyl-CoA + Reduced electron-transferring flavoprotein + CO2 (R02488, EC 1.3.8.6). Catalysed by glutaryl-CoA dehydrogenase: Q5W13_10905.
- (S)-3-Hydroxybutanoyl-CoA => Acetoacetyl-CoA. (S)-3-Hydroxybutanoyl-CoA + NADP+ <=> Acetoacetyl-CoA + NADPH + H+ (R01976, EC 1.1.1.157). Catalysed by 3-hydroxybutyryl-CoA dehydrogenase: Q5W13_17410.
- Acetoacetyl-CoA => Acetyl-CoA. 2 Acetyl-CoA <=> CoA + Acetoacetyl-CoA (R00238, EC 2.3.1.16, 2.3.1.9). Catalysed by acetyl-CoA C-acetyltransferase: Q5W13_02000; acetyl-CoA acyltransferase: Q5W13_16705.
